D-glucarate degradation in Streptomyces venezuelae

Class: Carbohydrate acid metabolism. Proteins placed by automatic annotation (unreviewed entries).

Sub-pathway: 2,5-dioxopentanoate from D-glucarate
Step 2 of 2: 5-dehydro-4-deoxyglucarate dehydratase (EC 4.2.1.41). Genes: DEJ47_08315 (A0A5P2B981)
  5-dehydro-4-deoxy-D-glucarate + H(+) = 2,5-dioxopentanoate + CO2 + H2O [RHEA:24608]
